Proteasome - Streptomyces incarnatus
KEGG pathway sinn03050
Organism: Streptomyces incarnatus (Prokaryotes > Bacteria > Actinomycetota > Streptomyces)
The steps and any description are KEGG's general ones. This genome's genes are matched to them by orthology.
Class: Genetic Information Processing > Folding, sorting and degradation

The proteasome is a protein-destroying apparatus involved in many essential cellular functions, such as regulation of cell cycle, cell differentiation, signal transduction pathways, antigen processing for appropriate immune responses, stress signaling, inflammatory responses, and apoptosis. It is capable of degrading a variety of cellular proteins in a rapid and timely fashion and most substrate proteins are modified by ubiquitin before their degradation by the proteasome. The proteasome is a large protein complex consisting of a proteolytic core called the 20S particle and ancillary factors that regulate its activity in various ways. The most common form is the 26S proteasome containing one 20S core particle and two 19S regulatory particles that enable the proteasome to degrade ubiquitinated proteins by an ATP-dependent mechanism. Another form is the immunoproteasome containing two 11S regulatory particles, PA28 alpha and PA28 beta, which are induced by interferon gamma under the conditions of intensified immune response. Other regulatory particles include PA28 gamma and PA200. Although PA28 gamma also belongs to a family of activators of the 20S proteasome, it is localized within the nucleus and forms a homoheptamer. PA28 gamma has been implicated in the regulation of cell cycle progression and apoptosis. PA200 has been identified as a large nuclear protein that stimulates proteasomal hydrolysis of peptides.

Genes
ABB07_30425: ATPase AAA [K13527]
ABB07_30450: proteasome subunit alpha [K03432; EC 3.4.25.1]
ABB07_02540: proteasome subunit beta [K03433; EC 3.4.25.1]
ABB07_30445: proteasome subunit beta [K03433; EC 3.4.25.1]
